A KEGG organism pathway
Organism: Gemella sp. oral taxon 928 (Prokaryotes > Bacteria > Bacilli > Gemella)
Derived from the reference map by orthology, which does not show that the pathway is active here.

Genes
  AXE85_08015: serine acetyltransferase [K00640; EC 2.3.1.30]

The pathway described above: Exopolysaccharide biosynthesis - Gemella sp. oral taxon 928
KEGG pathway got00543
Class: Metabolism > Glycan biosynthesis and metabolism

Extracellular polysaccharides or exopolysaccharides (EPS) are diverse macromolecules synthesized by microorganisms and secreted into the surrounding environment. Major parts of biofilms for bacterial communities are formed by exopolysaccharides, such as colonic acid, alginate, Psl polysaccharide, poly-N-acetyl-glucosamine and vibrio polysaccharide. Other examples of EPSs include amylovoran and stewartan in plant-pathogenic bacteria, as well as industrially used xanthan.
